# Virion - Lassa virus and SFTS virus - Arvicanthis niloticus (African grass rat)
KEGG pathway anu03273
Organism: Arvicanthis niloticus (African grass rat) (Eukaryotes > Animals > Mammals > Rodents)
Projected from a reference pathway through KEGG orthologs, so not all of it need apply to this organism.
Class: Genetic Information Processing > Information processing in viruses

Genes
Dag1 (117693265): dystroglycan 1 [K06265]
Tfrc (117717751): transferrin receptor protein 1 [K06503]
Lamp2 (117694096): lysosome-associated membrane glycoprotein 2 isoform X1 [K06528]
Lamp1 (117721398): lysosome-associated membrane glycoprotein 1 isoform X1 [K06528]
117697734: CD209 antigen-like protein A [K06563]
117697735: CD209 antigen-like protein C [K06563]
117697737: CD209 antigen-like protein C [K06563]
117697739: CD209 antigen-like protein C [K06563]
117697741: CD209 antigen-like protein A [K06563]
117697742: CD209 antigen-like protein C [K06563]
117697955: CD209 antigen-like protein B isoform X1 [K06563]
117698172: CD209 antigen-like protein E [K06563]
117698198: CD209 antigen-like protein A isoform X1 [K06563]
117698206: CD209 antigen-like protein C [K06563]
117698210: CD209 antigen-like protein D [K06563]
117698273: CD209 antigen-like protein E isoform X1 [K06563]
117698290: CD209 antigen-like protein E [K06563]
143437489: CD209 antigen-like protein C isoform X1 [K06563]
143437490: CD209 antigen-like protein C isoform X1 [K06563]
143437492: CD209 antigen-like protein C [K06563]
143437493: CD209 antigen-like protein C [K06563]
143438148: CD209 antigen-like protein C [K06563]
143438149: CD209 antigen-like protein C [K06563]
143438152: CD209 antigen-like protein C [K06563]
143438153: CD209 antigen-like protein C isoform X1 [K06563]
143438154: CD209 antigen-like protein B isoform X1 [K06563]
143438155: CD209 antigen-like protein D isoform X1 [K06563]
143438156: CD209 antigen-like protein E [K06563]
143438157: CD209 antigen-like protein A [K06563]
Nrp2 (117706212): neuropilin-2 isoform X1 [K06819]
Myh11 (117710172): myosin-11 isoform X1 [K10352]
Myh10 (117711001): myosin-10 isoform X1 [K10352]
Myh14 (117713822): myosin-14 isoform X1 [K10352]
Myh9 (117719233): myosin-9 [K10352]
Pcdh11x (117694700): protocadherin delta 1 [K16498]
117702246: protocadherin delta 1 [K16498]
Pcdh9 (117705223): protocadherin delta 1 [K16498]
Pcdh20 (117706115): protocadherin delta 1 [K16498]
Pcdh7 (117712493): protocadherin delta 1 [K16498]
Pcdh1 (117719759): protocadherin delta 1 [K16498]
